Glyoxylate cycle in Pseudomonas frederiksbergensis

Class: Carbohydrate metabolism. Proteins placed by automatic annotation (unreviewed entries).

Sub-pathway: (S)-malate from isocitrate
Step 2 of 2: malate synthase (EC 2.3.3.9). Genes: glcB (BLL42_16215, A0A1J0EM62), glcB (BLL42_28315, A0A1J0ETZ5), glcB (BK666_21950, A0A423JYP6)
  glyoxylate + acetyl-CoA + H2O = (S)-malate + CoA + H(+) [RHEA:18181]
